Organism: Oryza sativa Japonica Group
Source: PlantRegMap (part 5 of 11)

Genes with the motif in their promoter, continued:
LOC_Os04g24100, LOC_Os04g24130, LOC_Os04g24140, LOC_Os04g24165, LOC_Os04g24180, LOC_Os04g24200, LOC_Os04g24210, LOC_Os04g24230, LOC_Os04g24240, LOC_Os04g24250, LOC_Os04g24274, LOC_Os04g24290, LOC_Os04g24350, LOC_Os04g24360, LOC_Os04g24370, LOC_Os04g24410, LOC_Os04g24450, LOC_Os04g24520, LOC_Os04g24530, LOC_Os04g24540, LOC_Os04g24610, LOC_Os04g24670, LOC_Os04g24710, LOC_Os04g24720, LOC_Os04g24840,
LOC_Os04g24850, LOC_Os04g24900, LOC_Os04g24950, LOC_Os04g24960, LOC_Os04g24989, LOC_Os04g25130, LOC_Os04g25140, LOC_Os04g25180, LOC_Os04g25260, LOC_Os04g25270, LOC_Os04g25360, LOC_Os04g25400, LOC_Os04g25550, LOC_Os04g25570, LOC_Os04g25600, LOC_Os04g25630, LOC_Os04g25640, LOC_Os04g25700, LOC_Os04g25740, LOC_Os04g25790, LOC_Os04g25800, LOC_Os04g25820, LOC_Os04g25880, LOC_Os04g25950, LOC_Os04g25990,
LOC_Os04g26000, LOC_Os04g26070, LOC_Os04g26090, LOC_Os04g26180, LOC_Os04g26200, LOC_Os04g26310, LOC_Os04g26350, LOC_Os04g26410, LOC_Os04g26430, LOC_Os04g26590, LOC_Os04g26640, LOC_Os04g26660, LOC_Os04g26670, LOC_Os04g26690, LOC_Os04g26750, LOC_Os04g26841, LOC_Os04g26930, LOC_Os04g27010, LOC_Os04g27050, LOC_Os04g27096, LOC_Os04g27200, LOC_Os04g27220, LOC_Os04g27230, LOC_Os04g27330, LOC_Os04g27380,
LOC_Os04g27480, LOC_Os04g27500, LOC_Os04g27510, LOC_Os04g27560, LOC_Os04g27570, LOC_Os04g27600, LOC_Os04g27610, LOC_Os04g27640, LOC_Os04g27740, LOC_Os04g27750, LOC_Os04g27790, LOC_Os04g27800, LOC_Os04g27810, LOC_Os04g27820, LOC_Os04g27870, LOC_Os04g27880, LOC_Os04g27890, LOC_Os04g27950, LOC_Os04g27990, LOC_Os04g28010, LOC_Os04g28090, LOC_Os04g28170, LOC_Os04g28234, LOC_Os04g28260, LOC_Os04g28270,
LOC_Os04g28280, LOC_Os04g28300, LOC_Os04g28410, LOC_Os04g28440, LOC_Os04g28470, LOC_Os04g28490, LOC_Os04g28530, LOC_Os04g28650, LOC_Os04g28660, LOC_Os04g28810, LOC_Os04g28830, LOC_Os04g28840, LOC_Os04g28850, LOC_Os04g28880, LOC_Os04g28970, LOC_Os04g28980, LOC_Os04g28990, LOC_Os04g29010, LOC_Os04g29040, LOC_Os04g29050, LOC_Os04g29060, LOC_Os04g29080, LOC_Os04g29140, LOC_Os04g29150, LOC_Os04g29200,
LOC_Os04g29210, LOC_Os04g29280, LOC_Os04g29360, LOC_Os04g29380, LOC_Os04g29440, LOC_Os04g29490, LOC_Os04g29510, LOC_Os04g29590, LOC_Os04g29700, LOC_Os04g29730, LOC_Os04g29750, LOC_Os04g29770, LOC_Os04g29780, LOC_Os04g29790, LOC_Os04g29850, LOC_Os04g29860, LOC_Os04g29900, LOC_Os04g29930, LOC_Os04g29970, LOC_Os04g29990, LOC_Os04g30000, LOC_Os04g30170, LOC_Os04g30180, LOC_Os04g30190, LOC_Os04g30200,
LOC_Os04g30220, LOC_Os04g30310, LOC_Os04g30320, LOC_Os04g30360, LOC_Os04g30410, LOC_Os04g30460, LOC_Os04g30470, LOC_Os04g30480, LOC_Os04g30510, LOC_Os04g30550, LOC_Os04g30590, LOC_Os04g30720, LOC_Os04g30780, LOC_Os04g30790, LOC_Os04g30800, LOC_Os04g30870, LOC_Os04g30890, LOC_Os04g30900, LOC_Os04g30910, LOC_Os04g31000, LOC_Os04g31010, LOC_Os04g31030, LOC_Os04g31040, LOC_Os04g31090, LOC_Os04g31130,
LOC_Os04g31140, LOC_Os04g31180, LOC_Os04g31210, LOC_Os04g31240, LOC_Os04g31270, LOC_Os04g31300, LOC_Os04g31330, LOC_Os04g31340, LOC_Os04g31370, LOC_Os04g31400, LOC_Os04g31420, LOC_Os04g31470, LOC_Os04g31610, LOC_Os04g31620, LOC_Os04g31630, LOC_Os04g31690, LOC_Os04g31700, LOC_Os04g31710, LOC_Os04g31730, LOC_Os04g31820, LOC_Os04g31840, LOC_Os04g31850, LOC_Os04g31860, LOC_Os04g31870, LOC_Os04g31910,
LOC_Os04g31960, LOC_Os04g31971, LOC_Os04g32004, LOC_Os04g32020, LOC_Os04g32030, LOC_Os04g32050, LOC_Os04g32070, LOC_Os04g32090, LOC_Os04g32120, LOC_Os04g32130, LOC_Os04g32150, LOC_Os04g32160, LOC_Os04g32220, LOC_Os04g32270, LOC_Os04g32280, LOC_Os04g32310, LOC_Os04g32330, LOC_Os04g32390, LOC_Os04g32460, LOC_Os04g32470, LOC_Os04g32490, LOC_Os04g32510, LOC_Os04g32550, LOC_Os04g32560, LOC_Os04g32570,
LOC_Os04g32580, LOC_Os04g32590, LOC_Os04g32620, LOC_Os04g32650, LOC_Os04g32670, LOC_Os04g32710, LOC_Os04g32720, LOC_Os04g32770, LOC_Os04g32790, LOC_Os04g32800, LOC_Os04g32810, LOC_Os04g32840, LOC_Os04g32870, LOC_Os04g32900, LOC_Os04g32920, LOC_Os04g32930, LOC_Os04g32940, LOC_Os04g32950, LOC_Os04g32980, LOC_Os04g33040, LOC_Os04g33050, LOC_Os04g33070, LOC_Os04g33080, LOC_Os04g33120, LOC_Os04g33130,
LOC_Os04g33140, LOC_Os04g33180, LOC_Os04g33200, LOC_Os04g33210, LOC_Os04g33230, LOC_Os04g33280, LOC_Os04g33300, LOC_Os04g33330, LOC_Os04g33360, LOC_Os04g33380, LOC_Os04g33410, LOC_Os04g33420, LOC_Os04g33430, LOC_Os04g33440, LOC_Os04g33450, LOC_Os04g33460, LOC_Os04g33470, LOC_Os04g33480, LOC_Os04g33490, LOC_Os04g33510, LOC_Os04g33580, LOC_Os04g33660, LOC_Os04g33690, LOC_Os04g33740, LOC_Os04g33760,
LOC_Os04g33770, LOC_Os04g33780, LOC_Os04g33820, LOC_Os04g33860, LOC_Os04g33870, LOC_Os04g33910, LOC_Os04g33940, LOC_Os04g33970, LOC_Os04g33980, LOC_Os04g34000, LOC_Os04g34020, LOC_Os04g34040, LOC_Os04g34050, LOC_Os04g34100, LOC_Os04g34140, LOC_Os04g34160, LOC_Os04g34170, LOC_Os04g34190, LOC_Os04g34220, LOC_Os04g34330, LOC_Os04g34340, LOC_Os04g34410, LOC_Os04g34440, LOC_Os04g34640, LOC_Os04g34650,
LOC_Os04g34670, LOC_Os04g34690, LOC_Os04g34720, LOC_Os04g34740, LOC_Os04g34760, LOC_Os04g34850, LOC_Os04g34890, LOC_Os04g34930, LOC_Os04g34950, LOC_Os04g34960, LOC_Os04g34970, LOC_Os04g34976, LOC_Os04g35010, LOC_Os04g35030, LOC_Os04g35060, LOC_Os04g35070, LOC_Os04g35080, LOC_Os04g35090, LOC_Os04g35100, LOC_Os04g35160, LOC_Os04g35200, LOC_Os04g35220, LOC_Os04g35230, LOC_Os04g35250, LOC_Os04g35260,
LOC_Os04g35280, LOC_Os04g35300, LOC_Os04g35305, LOC_Os04g35330, LOC_Os04g35380, LOC_Os04g35440, LOC_Os04g35450, LOC_Os04g35470, LOC_Os04g35534, LOC_Os04g35660, LOC_Os04g35670, LOC_Os04g35700, LOC_Os04g35720, LOC_Os04g35760, LOC_Os04g35770, LOC_Os04g35800, LOC_Os04g35840, LOC_Os04g35860, LOC_Os04g35864, LOC_Os04g35870, LOC_Os04g35880, LOC_Os04g35890, LOC_Os04g35910, LOC_Os04g35920, LOC_Os04g36054,
LOC_Os04g36058, LOC_Os04g36070, LOC_Os04g36570, LOC_Os04g36600, LOC_Os04g36620, LOC_Os04g36630, LOC_Os04g36640, LOC_Os04g36660, LOC_Os04g36670, LOC_Os04g36730, LOC_Os04g36770, LOC_Os04g36780, LOC_Os04g36840, LOC_Os04g36850, LOC_Os04g36859, LOC_Os04g36880, LOC_Os04g36890, LOC_Os04g36910, LOC_Os04g37410, LOC_Os04g37430, LOC_Os04g37440, LOC_Os04g37460, LOC_Os04g37470, LOC_Os04g37510, LOC_Os04g37540,
LOC_Os04g37600, LOC_Os04g37619, LOC_Os04g37660, LOC_Os04g37740, LOC_Os04g37830, LOC_Os04g37904, LOC_Os04g37930, LOC_Os04g38070, LOC_Os04g38160, LOC_Os04g38190, LOC_Os04g38200, LOC_Os04g38240, LOC_Os04g38250, LOC_Os04g38310, LOC_Os04g38380, LOC_Os04g38430, LOC_Os04g38520, LOC_Os04g38525, LOC_Os04g38620, LOC_Os04g38630, LOC_Os04g38700, LOC_Os04g38750, LOC_Os04g38770, LOC_Os04g38800, LOC_Os04g38890,
LOC_Os04g38910, LOC_Os04g38920, LOC_Os04g38950, LOC_Os04g38970, LOC_Os04g38980, LOC_Os04g39050, LOC_Os04g39060, LOC_Os04g39100, LOC_Os04g39120, LOC_Os04g39200, LOC_Os04g39270, LOC_Os04g39340, LOC_Os04g39420, LOC_Os04g39430, LOC_Os04g39440, LOC_Os04g39510, LOC_Os04g39520, LOC_Os04g39540, LOC_Os04g39570, LOC_Os04g39610, LOC_Os04g39629, LOC_Os04g39650, LOC_Os04g39660, LOC_Os04g39670, LOC_Os04g39730,
LOC_Os04g39740, LOC_Os04g39770, LOC_Os04g39800, LOC_Os04g39814, LOC_Os04g39880, LOC_Os04g39910, LOC_Os04g39930, LOC_Os04g40010, LOC_Os04g40030, LOC_Os04g40040, LOC_Os04g40110, LOC_Os04g40140, LOC_Os04g40170, LOC_Os04g40250, LOC_Os04g40270, LOC_Os04g40290, LOC_Os04g40310, LOC_Os04g40380, LOC_Os04g40390, LOC_Os04g40430, LOC_Os04g40440, LOC_Os04g40450, LOC_Os04g40460, LOC_Os04g40475, LOC_Os04g40490,
LOC_Os04g40520, LOC_Os04g40670, LOC_Os04g40700, LOC_Os04g40720, LOC_Os04g40730, LOC_Os04g40740, LOC_Os04g40750, LOC_Os04g40860, LOC_Os04g40870, LOC_Os04g40960, LOC_Os04g41000, LOC_Os04g41010, LOC_Os04g41030, LOC_Os04g41050, LOC_Os04g41070, LOC_Os04g41080, LOC_Os04g41110, LOC_Os04g41120, LOC_Os04g41140, LOC_Os04g41150, LOC_Os04g41189, LOC_Os04g41200, LOC_Os04g41220, LOC_Os04g41229, LOC_Os04g41280,
LOC_Os04g41310, LOC_Os04g41320, LOC_Os04g41330, LOC_Os04g41410, LOC_Os04g41510, LOC_Os04g41520, LOC_Os04g41570, LOC_Os04g41580, LOC_Os04g41630, LOC_Os04g41660, LOC_Os04g41690, LOC_Os04g41790, LOC_Os04g41820, LOC_Os04g41850, LOC_Os04g41860, LOC_Os04g41900, LOC_Os04g41910, LOC_Os04g41920, LOC_Os04g41930, LOC_Os04g41950, LOC_Os04g42030, LOC_Os04g42050, LOC_Os04g42110, LOC_Os04g42120, LOC_Os04g42140,
LOC_Os04g42189, LOC_Os04g42320, LOC_Os04g42370, LOC_Os04g42430, LOC_Os04g42451, LOC_Os04g42460, LOC_Os04g42470, LOC_Os04g42530, LOC_Os04g42540, LOC_Os04g42560, LOC_Os04g42670, LOC_Os04g42690, LOC_Os04g42700, LOC_Os04g42710, LOC_Os04g42810, LOC_Os04g42840, LOC_Os04g42850, LOC_Os04g42870, LOC_Os04g42880, LOC_Os04g42889, LOC_Os04g42900, LOC_Os04g42910, LOC_Os04g42980, LOC_Os04g42990, LOC_Os04g43050,
LOC_Os04g43080, LOC_Os04g43090, LOC_Os04g43120, LOC_Os04g43130, LOC_Os04g43140, LOC_Os04g43150, LOC_Os04g43230, LOC_Os04g43250, LOC_Os04g43380, LOC_Os04g43420, LOC_Os04g43490, LOC_Os04g43550, LOC_Os04g43570, LOC_Os04g43590, LOC_Os04g43610, LOC_Os04g43650, LOC_Os04g43690, LOC_Os04g43700, LOC_Os04g43750, LOC_Os04g43760, LOC_Os04g43770, LOC_Os04g43790, LOC_Os04g43810, LOC_Os04g43824, LOC_Os04g43870,
LOC_Os04g43880, LOC_Os04g43900, LOC_Os04g43930, LOC_Os04g43960, LOC_Os04g43970, LOC_Os04g44000, LOC_Os04g44080, LOC_Os04g44110, LOC_Os04g44140, LOC_Os04g44170, LOC_Os04g44180, LOC_Os04g44220, LOC_Os04g44290, LOC_Os04g44470, LOC_Os04g44510, LOC_Os04g44560, LOC_Os04g44640, LOC_Os04g44660, LOC_Os04g44670, LOC_Os04g44690, LOC_Os04g44760, LOC_Os04g44810, LOC_Os04g44840, LOC_Os04g44850, LOC_Os04g44950,
LOC_Os04g44990, LOC_Os04g45030, LOC_Os04g45040, LOC_Os04g45060, LOC_Os04g45170, LOC_Os04g45180, LOC_Os04g45300, LOC_Os04g45310, LOC_Os04g45330, LOC_Os04g45360, LOC_Os04g45390, LOC_Os04g45400, LOC_Os04g45440, LOC_Os04g45460, LOC_Os04g45500, LOC_Os04g45560, LOC_Os04g45570, LOC_Os04g45650, LOC_Os04g45670, LOC_Os04g45720, LOC_Os04g45750, LOC_Os04g45900, LOC_Os04g45910, LOC_Os04g45920, LOC_Os04g45930,
LOC_Os04g46010, LOC_Os04g46030, LOC_Os04g46060, LOC_Os04g46200, LOC_Os04g46260, LOC_Os04g46310, LOC_Os04g46330, LOC_Os04g46350, LOC_Os04g46360, LOC_Os04g46370, LOC_Os04g46380, LOC_Os04g46450, LOC_Os04g46510, LOC_Os04g46600, LOC_Os04g46620, LOC_Os04g46770, LOC_Os04g46800, LOC_Os04g46840, LOC_Os04g46860, LOC_Os04g46870, LOC_Os04g46910, LOC_Os04g46950, LOC_Os04g47000, LOC_Os04g47010, LOC_Os04g47030,
LOC_Os04g47110, LOC_Os04g47120, LOC_Os04g47140, LOC_Os04g47170, LOC_Os04g47270, LOC_Os04g47280, LOC_Os04g47480, LOC_Os04g47520, LOC_Os04g47530, LOC_Os04g47550, LOC_Os04g47555, LOC_Os04g47560, LOC_Os04g47570, LOC_Os04g47590, LOC_Os04g47630, LOC_Os04g47640, LOC_Os04g47700, LOC_Os04g47760, LOC_Os04g47912, LOC_Os04g47940, LOC_Os04g47950, LOC_Os04g47970, LOC_Os04g47990, LOC_Os04g48030, LOC_Os04g48050,
LOC_Os04g48060, LOC_Os04g48080, LOC_Os04g48170, LOC_Os04g48230, LOC_Os04g48240, LOC_Os04g48250, LOC_Os04g48320, LOC_Os04g48360, LOC_Os04g48390, LOC_Os04g48470, LOC_Os04g48500, LOC_Os04g48550, LOC_Os04g48580, LOC_Os04g48630, LOC_Os04g48710, LOC_Os04g48720, LOC_Os04g48760, LOC_Os04g48780, LOC_Os04g48870, LOC_Os04g48880, LOC_Os04g48890, LOC_Os04g48940, LOC_Os04g48950, LOC_Os04g48970, LOC_Os04g48980,
LOC_Os04g49000, LOC_Os04g49070, LOC_Os04g49110, LOC_Os04g49170, LOC_Os04g49180, LOC_Os04g49220, LOC_Os04g49230, LOC_Os04g49370, LOC_Os04g49380, LOC_Os04g49394, LOC_Os04g49520, LOC_Os04g49530, LOC_Os04g49560, LOC_Os04g49580, LOC_Os04g49600, LOC_Os04g49620, LOC_Os04g49670, LOC_Os04g49680, LOC_Os04g49720, LOC_Os04g49730, LOC_Os04g49739, LOC_Os04g49770, LOC_Os04g49810, LOC_Os04g49830, LOC_Os04g49840,
LOC_Os04g49850, LOC_Os04g49860, LOC_Os04g49880, LOC_Os04g49910, LOC_Os04g49920, LOC_Os04g50010, LOC_Os04g50030, LOC_Os04g50090, LOC_Os04g50110, LOC_Os04g50120, LOC_Os04g50130, LOC_Os04g50160, LOC_Os04g50164, LOC_Os04g50200, LOC_Os04g50212, LOC_Os04g50216, LOC_Os04g50670, LOC_Os04g50780, LOC_Os04g50800, LOC_Os04g50810, LOC_Os04g50830, LOC_Os04g50840, LOC_Os04g50860, LOC_Os04g50880, LOC_Os04g50910,
LOC_Os04g50960, LOC_Os04g51009, LOC_Os04g51020, LOC_Os04g51050, LOC_Os04g51090, LOC_Os04g51120, LOC_Os04g51140, LOC_Os04g51190, LOC_Os04g51220, LOC_Os04g51230, LOC_Os04g51270, LOC_Os04g51280, LOC_Os04g51310, LOC_Os04g51320, LOC_Os04g51390, LOC_Os04g51400, LOC_Os04g51420, LOC_Os04g51460, LOC_Os04g51480, LOC_Os04g51510, LOC_Os04g51560, LOC_Os04g51630, LOC_Os04g51680, LOC_Os04g51710, LOC_Os04g51770,
LOC_Os04g51780, LOC_Os04g51786, LOC_Os04g51800, LOC_Os04g51840, LOC_Os04g51850, LOC_Os04g51860, LOC_Os04g51960, LOC_Os04g52000, LOC_Os04g52030, LOC_Os04g52050, LOC_Os04g52090, LOC_Os04g52120, LOC_Os04g52140, LOC_Os04g52180, LOC_Os04g52190, LOC_Os04g52210, LOC_Os04g52250, LOC_Os04g52270, LOC_Os04g52290, LOC_Os04g52300, LOC_Os04g52320, LOC_Os04g52340, LOC_Os04g52361, LOC_Os04g52380, LOC_Os04g52390,
LOC_Os04g52420, LOC_Os04g52510, LOC_Os04g52520, LOC_Os04g52540, LOC_Os04g52550, LOC_Os04g52580, LOC_Os04g52600, LOC_Os04g52614, LOC_Os04g52630, LOC_Os04g52650, LOC_Os04g52670, LOC_Os04g52680, LOC_Os04g52690, LOC_Os04g52700, LOC_Os04g52725, LOC_Os04g52740, LOC_Os04g52760, LOC_Os04g52770, LOC_Os04g52840, LOC_Os04g52890, LOC_Os04g52940, LOC_Os04g52950, LOC_Os04g52960, LOC_Os04g53050, LOC_Os04g53070,
LOC_Os04g53120, LOC_Os04g53160, LOC_Os04g53190, LOC_Os04g53195, LOC_Os04g53240, LOC_Os04g53340, LOC_Os04g53350, LOC_Os04g53380, LOC_Os04g53460, LOC_Os04g53470, LOC_Os04g53540, LOC_Os04g53544, LOC_Os04g53600, LOC_Os04g53670, LOC_Os04g53690, LOC_Os04g53790, LOC_Os04g53830, LOC_Os04g53840, LOC_Os04g53930, LOC_Os04g53950, LOC_Os04g53990, LOC_Os04g54010, LOC_Os04g54090, LOC_Os04g54100, LOC_Os04g54120,
LOC_Os04g54140, LOC_Os04g54190, LOC_Os04g54210, LOC_Os04g54260, LOC_Os04g54270, LOC_Os04g54280, LOC_Os04g54310, LOC_Os04g54320, LOC_Os04g54350, LOC_Os04g54430, LOC_Os04g54450, LOC_Os04g54520, LOC_Os04g54540, LOC_Os04g54560, LOC_Os04g54564, LOC_Os04g54620, LOC_Os04g54630, LOC_Os04g54660, LOC_Os04g54700, LOC_Os04g54800, LOC_Os04g54830, LOC_Os04g54840, LOC_Os04g54870, LOC_Os04g54890, LOC_Os04g54900,
LOC_Os04g54910, LOC_Os04g54920, LOC_Os04g54930, LOC_Os04g55130, LOC_Os04g55220, LOC_Os04g55230, LOC_Os04g55360, LOC_Os04g55400, LOC_Os04g55510, LOC_Os04g55570, LOC_Os04g55610, LOC_Os04g55650, LOC_Os04g55670, LOC_Os04g55720, LOC_Os04g55770, LOC_Os04g55780, LOC_Os04g55790, LOC_Os04g55820, LOC_Os04g55850, LOC_Os04g55870, LOC_Os04g55879, LOC_Os04g55910, LOC_Os04g55920, LOC_Os04g55940, LOC_Os04g55970,
LOC_Os04g56020, LOC_Os04g56060, LOC_Os04g56070, LOC_Os04g56160, LOC_Os04g56180, LOC_Os04g56300, LOC_Os04g56350, LOC_Os04g56370, LOC_Os04g56380, LOC_Os04g56400, LOC_Os04g56510, LOC_Os04g56520, LOC_Os04g56530, LOC_Os04g56540, LOC_Os04g56580, LOC_Os04g56590, LOC_Os04g56630, LOC_Os04g56640, LOC_Os04g56646, LOC_Os04g56654, LOC_Os04g56730, LOC_Os04g56760, LOC_Os04g56770, LOC_Os04g56780, LOC_Os04g56790,
LOC_Os04g56810, LOC_Os04g56820, LOC_Os04g56939, LOC_Os04g56970, LOC_Os04g56980, LOC_Os04g57130, LOC_Os04g57150, LOC_Os04g57200, LOC_Os04g57210, LOC_Os04g57340, LOC_Os04g57350, LOC_Os04g57370, LOC_Os04g57390, LOC_Os04g57430, LOC_Os04g57440, LOC_Os04g57480, LOC_Os04g57490, LOC_Os04g57510, LOC_Os04g57520, LOC_Os04g57530, LOC_Os04g57550, LOC_Os04g57570, LOC_Os04g57650, LOC_Os04g57680, LOC_Os04g57690,
LOC_Os04g57720, LOC_Os04g57730, LOC_Os04g57739, LOC_Os04g57750, LOC_Os04g57770, LOC_Os04g57780, LOC_Os04g57790, LOC_Os04g57804, LOC_Os04g57810, LOC_Os04g57819, LOC_Os04g57830, LOC_Os04g57870, LOC_Os04g57890, LOC_Os04g57910, LOC_Os04g57920, LOC_Os04g57930, LOC_Os04g57950, LOC_Os04g58040, LOC_Os04g58050, LOC_Os04g58070, LOC_Os04g58130, LOC_Os04g58140, LOC_Os04g58220, LOC_Os04g58230, LOC_Os04g58250,
LOC_Os04g58290, LOC_Os04g58320, LOC_Os04g58330, LOC_Os04g58340, LOC_Os04g58350, LOC_Os04g58360, LOC_Os04g58390, LOC_Os04g58420, LOC_Os04g58460, LOC_Os04g58490, LOC_Os04g58520, LOC_Os04g58530, LOC_Os04g58550, LOC_Os04g58560, LOC_Os04g58580, LOC_Os04g58650, LOC_Os04g58690, LOC_Os04g58700, LOC_Os04g58720, LOC_Os04g58780, LOC_Os04g58790, LOC_Os04g58830, LOC_Os04g58850, LOC_Os04g58870, LOC_Os04g58920,
LOC_Os04g59140, LOC_Os04g59210, LOC_Os04g59360, LOC_Os04g59380, LOC_Os04g59450, LOC_Os04g59460, LOC_Os04g59494, LOC_Os04g59540, LOC_Os04g59560, LOC_Os04g59570, LOC_Os04g59600, LOC_Os04g59620, LOC_Os04g59624, LOC_Os04g59630, LOC_Os05g00992, LOC_Os05g00994, LOC_Os05g01010, LOC_Os05g01020, LOC_Os05g01030, LOC_Os05g01040, LOC_Os05g01090, LOC_Os05g01100, LOC_Os05g01110, LOC_Os05g01210, LOC_Os05g01256,
LOC_Os05g01290, LOC_Os05g01310, LOC_Os05g01400, LOC_Os05g01440, LOC_Os05g01450, LOC_Os05g01480, LOC_Os05g01490, LOC_Os05g01520, LOC_Os05g01540, LOC_Os05g01550, LOC_Os05g01570, LOC_Os05g01620, LOC_Os05g01635, LOC_Os05g01650, LOC_Os05g01660, LOC_Os05g01690, LOC_Os05g01760, LOC_Os05g01770, LOC_Os05g01790, LOC_Os05g01810, LOC_Os05g01860, LOC_Os05g01870, LOC_Os05g01880, LOC_Os05g01890, LOC_Os05g01910,
LOC_Os05g01920, LOC_Os05g01940, LOC_Os05g01950, LOC_Os05g01990, LOC_Os05g02010, LOC_Os05g02020, LOC_Os05g02040, LOC_Os05g02050, LOC_Os05g02060, LOC_Os05g02070, LOC_Os05g02080, LOC_Os05g02130, LOC_Os05g02160, LOC_Os05g02210, LOC_Os05g02240, LOC_Os05g02250, LOC_Os05g02300, LOC_Os05g02310, LOC_Os05g02320, LOC_Os05g02400, LOC_Os05g02410, LOC_Os05g02435, LOC_Os05g02460, LOC_Os05g02490, LOC_Os05g02500,
LOC_Os05g02510, LOC_Os05g02540, LOC_Os05g02560, LOC_Os05g02650, LOC_Os05g02680, LOC_Os05g02730, LOC_Os05g02740, LOC_Os05g02750, LOC_Os05g02760, LOC_Os05g02790, LOC_Os05g02820, LOC_Os05g02840, LOC_Os05g02900, LOC_Os05g02920, LOC_Os05g02960, LOC_Os05g02970, LOC_Os05g03000, LOC_Os05g03010, LOC_Os05g03020, LOC_Os05g03030, LOC_Os05g03040, LOC_Os05g03070, LOC_Os05g03090, LOC_Os05g03110, LOC_Os05g03140,
LOC_Os05g03150, LOC_Os05g03200, LOC_Os05g03240, LOC_Os05g03270, LOC_Os05g03299, LOC_Os05g03310, LOC_Os05g03320, LOC_Os05g03330, LOC_Os05g03339, LOC_Os05g03350, LOC_Os05g03370, LOC_Os05g03390, LOC_Os05g03450, LOC_Os05g03510, LOC_Os05g03530, LOC_Os05g03560, LOC_Os05g03620, LOC_Os05g03650, LOC_Os05g03740, LOC_Os05g03760, LOC_Os05g03780, LOC_Os05g03820, LOC_Os05g03830, LOC_Os05g03840, LOC_Os05g03865,
LOC_Os05g03870, LOC_Os05g03900, LOC_Os05g03950, LOC_Os05g03972, LOC_Os05g04040, LOC_Os05g04100, LOC_Os05g04110, LOC_Os05g04150, LOC_Os05g04160, LOC_Os05g04170, LOC_Os05g04210, LOC_Os05g04220, LOC_Os05g04250, LOC_Os05g04290, LOC_Os05g04320, LOC_Os05g04340, LOC_Os05g04360, LOC_Os05g04370, LOC_Os05g04380, LOC_Os05g04440, LOC_Os05g04470, LOC_Os05g04480, LOC_Os05g04510, LOC_Os05g04520, LOC_Os05g04530,
LOC_Os05g04540, LOC_Os05g04570, LOC_Os05g04640, LOC_Os05g04660, LOC_Os05g04700, LOC_Os05g04720, LOC_Os05g04760, LOC_Os05g04770, LOC_Os05g04810, LOC_Os05g04830, LOC_Os05g04840, LOC_Os05g04860, LOC_Os05g04870, LOC_Os05g04900, LOC_Os05g04914, LOC_Os05g04950, LOC_Os05g04960, LOC_Os05g04990, LOC_Os05g05010, LOC_Os05g05040, LOC_Os05g05050, LOC_Os05g05200, LOC_Os05g05210, LOC_Os05g05220, LOC_Os05g05240,
LOC_Os05g05270, LOC_Os05g05280, LOC_Os05g05300, LOC_Os05g05310, LOC_Os05g05320, LOC_Os05g05330, LOC_Os05g05346, LOC_Os05g05370, LOC_Os05g05400, LOC_Os05g05430, LOC_Os05g05440, LOC_Os05g05450, LOC_Os05g05470, LOC_Os05g05520, LOC_Os05g05560, LOC_Os05g05580, LOC_Os05g05590, LOC_Os05g05600, LOC_Os05g05660, LOC_Os05g05700, LOC_Os05g05740, LOC_Os05g05800, LOC_Os05g05810, LOC_Os05g05850, LOC_Os05g05860,
LOC_Os05g05900, LOC_Os05g05930, LOC_Os05g05950, LOC_Os05g05960, LOC_Os05g06010, LOC_Os05g06028, LOC_Os05g06050, LOC_Os05g06080, LOC_Os05g06100, LOC_Os05g06110, LOC_Os05g06130, LOC_Os05g06140, LOC_Os05g06220, LOC_Os05g06230, LOC_Os05g06250, LOC_Os05g06270, LOC_Os05g06340, LOC_Os05g06420, LOC_Os05g06430, LOC_Os05g06460, LOC_Os05g06470, LOC_Os05g06520, LOC_Os05g06530, LOC_Os05g06540, LOC_Os05g06550,
LOC_Os05g06560, LOC_Os05g06600, LOC_Os05g06610, LOC_Os05g06660, LOC_Os05g06670, LOC_Os05g06680, LOC_Os05g06690, LOC_Os05g06710, LOC_Os05g06760, LOC_Os05g06790, LOC_Os05g06830, LOC_Os05g06870, LOC_Os05g06930, LOC_Os05g06960, LOC_Os05g07000, LOC_Os05g07030, LOC_Os05g07040, LOC_Os05g07050, LOC_Os05g07070, LOC_Os05g07080, LOC_Os05g07090, LOC_Os05g07250, LOC_Os05g07260, LOC_Os05g07270, LOC_Os05g07290,
LOC_Os05g07440, LOC_Os05g07450, LOC_Os05g07460, LOC_Os05g07590, LOC_Os05g07632, LOC_Os05g07720, LOC_Os05g07750, LOC_Os05g07764, LOC_Os05g07850, LOC_Os05g07880, LOC_Os05g07890, LOC_Os05g07900, LOC_Os05g07910, LOC_Os05g07920, LOC_Os05g07950, LOC_Os05g07960, LOC_Os05g08000, LOC_Os05g08030, LOC_Os05g08060, LOC_Os05g08090, LOC_Os05g08120, LOC_Os05g08190, LOC_Os05g08230, LOC_Os05g08280, LOC_Os05g08350,
LOC_Os05g08380, LOC_Os05g08400, LOC_Os05g08410, LOC_Os05g08414, LOC_Os05g08420, LOC_Os05g08440, LOC_Os05g08460, LOC_Os05g08560, LOC_Os05g08590, LOC_Os05g08610, LOC_Os05g08620, LOC_Os05g08640, LOC_Os05g08670, LOC_Os05g08680, LOC_Os05g08710, LOC_Os05g08730, LOC_Os05g08810, LOC_Os05g08820, LOC_Os05g08860, LOC_Os05g08930, LOC_Os05g08950, LOC_Os05g08980, LOC_Os05g08990, LOC_Os05g09030, LOC_Os05g09040,
LOC_Os05g09050, LOC_Os05g09060, LOC_Os05g09120, LOC_Os05g09160, LOC_Os05g09290, LOC_Os05g09320, LOC_Os05g09350, LOC_Os05g09360, LOC_Os05g09420, LOC_Os05g09430, LOC_Os05g09460, LOC_Os05g09470, LOC_Os05g09480, LOC_Os05g09500, LOC_Os05g09640, LOC_Os05g09716, LOC_Os05g09740, LOC_Os05g10210, LOC_Os05g10230, LOC_Os05g10260, LOC_Os05g10290, LOC_Os05g10310, LOC_Os05g10320, LOC_Os05g10330, LOC_Os05g10350,
LOC_Os05g10360, LOC_Os05g10370, LOC_Os05g10400, LOC_Os05g10414, LOC_Os05g10550, LOC_Os05g10590, LOC_Os05g10630, LOC_Os05g10660, LOC_Os05g10670, LOC_Os05g10720, LOC_Os05g10750, LOC_Os05g10790, LOC_Os05g10810, LOC_Os05g10820, LOC_Os05g10850, LOC_Os05g10860, LOC_Os05g10870, LOC_Os05g10890, LOC_Os05g10920, LOC_Os05g10930, LOC_Os05g10940, LOC_Os05g11010, LOC_Os05g11120, LOC_Os05g11180, LOC_Os05g11190,
LOC_Os05g11310, LOC_Os05g11350, LOC_Os05g11370, LOC_Os05g11390, LOC_Os05g11428, LOC_Os05g11470, LOC_Os05g11500, LOC_Os05g11540, LOC_Os05g11550, LOC_Os05g11570, LOC_Os05g11590, LOC_Os05g11620, LOC_Os05g11630, LOC_Os05g11660, LOC_Os05g11670, LOC_Os05g11700, LOC_Os05g11710, LOC_Os05g11730, LOC_Os05g11750, LOC_Os05g11790, LOC_Os05g11810, LOC_Os05g11860, LOC_Os05g11950, LOC_Os05g11960, LOC_Os05g11990,
LOC_Os05g12010, LOC_Os05g12020, LOC_Os05g12070, LOC_Os05g12094, LOC_Os05g12100, LOC_Os05g12140, LOC_Os05g12260, LOC_Os05g12290, LOC_Os05g12330, LOC_Os05g12500, LOC_Os05g12550, LOC_Os05g12560, LOC_Os05g12630, LOC_Os05g12660, LOC_Os05g12670, LOC_Os05g12680, LOC_Os05g12750, LOC_Os05g12790, LOC_Os05g12808, LOC_Os05g13300, LOC_Os05g13330, LOC_Os05g13420, LOC_Os05g13430, LOC_Os05g13440, LOC_Os05g13450,
LOC_Os05g13470, LOC_Os05g13480, LOC_Os05g13530, LOC_Os05g13550, LOC_Os05g13580, LOC_Os05g13620, LOC_Os05g13640, LOC_Os05g13680, LOC_Os05g13790, LOC_Os05g13820, LOC_Os05g13830, LOC_Os05g13840, LOC_Os05g13850, LOC_Os05g13860, LOC_Os05g13880, LOC_Os05g13890, LOC_Os05g13950, LOC_Os05g13960, LOC_Os05g13980, LOC_Os05g14000, LOC_Os05g14010, LOC_Os05g14030, LOC_Os05g14040, LOC_Os05g14160, LOC_Os05g14180,
LOC_Os05g14194, LOC_Os05g14230, LOC_Os05g14280, LOC_Os05g14290, LOC_Os05g14300, LOC_Os05g14340, LOC_Os05g14360, LOC_Os05g14460, LOC_Os05g14510, LOC_Os05g14580, LOC_Os05g14610, LOC_Os05g14660, LOC_Os05g14710, LOC_Os05g14760, LOC_Os05g14820, LOC_Os05g14830, LOC_Os05g14870, LOC_Os05g14890, LOC_Os05g14990, LOC_Os05g15020, LOC_Os05g15100, LOC_Os05g15110, LOC_Os05g15140, LOC_Os05g15150, LOC_Os05g15160,
LOC_Os05g15170, LOC_Os05g15200, LOC_Os05g15240, LOC_Os05g15370, LOC_Os05g15380, LOC_Os05g15480, LOC_Os05g15510, LOC_Os05g15540, LOC_Os05g15580, LOC_Os05g15650, LOC_Os05g15680, LOC_Os05g15700, LOC_Os05g15720, LOC_Os05g15770, LOC_Os05g15790, LOC_Os05g15980, LOC_Os05g16060, LOC_Os05g16080, LOC_Os05g16090, LOC_Os05g16120, LOC_Os05g16130, LOC_Os05g16180, LOC_Os05g16220, LOC_Os05g16240, LOC_Os05g16250,
LOC_Os05g16315, LOC_Os05g16320, LOC_Os05g16340, LOC_Os05g16350, LOC_Os05g16370, LOC_Os05g16380, LOC_Os05g16400, LOC_Os05g16440, LOC_Os05g16450, LOC_Os05g16470, LOC_Os05g16480, LOC_Os05g16500, LOC_Os05g16520, LOC_Os05g16530, LOC_Os05g16550, LOC_Os05g16570, LOC_Os05g16580, LOC_Os05g16590, LOC_Os05g16664, LOC_Os05g16680, LOC_Os05g16750, LOC_Os05g16810, LOC_Os05g16860, LOC_Os05g16930, LOC_Os05g16960,
LOC_Os05g16970, LOC_Os05g17060, LOC_Os05g17110, LOC_Os05g17170, LOC_Os05g17180, LOC_Os05g17210, LOC_Os05g17230, LOC_Os05g17250, LOC_Os05g17260, LOC_Os05g17300, LOC_Os05g17350, LOC_Os05g17360, LOC_Os05g17390, LOC_Os05g17420, LOC_Os05g17450, LOC_Os05g17510, LOC_Os05g17640, LOC_Os05g17650, LOC_Os05g17670, LOC_Os05g17680, LOC_Os05g17690, LOC_Os05g17710, LOC_Os05g17730, LOC_Os05g17740, LOC_Os05g18150,
LOC_Os05g18160, LOC_Os05g18200, LOC_Os05g18250, LOC_Os05g18280, LOC_Os05g18340, LOC_Os05g18350, LOC_Os05g18410, LOC_Os05g18480, LOC_Os05g18530, LOC_Os05g18570, LOC_Os05g18650, LOC_Os05g18720, LOC_Os05g18730, LOC_Os05g18740, LOC_Os05g18780, LOC_Os05g18870, LOC_Os05g18880, LOC_Os05g18970, LOC_Os05g18980, LOC_Os05g18990, LOC_Os05g19010, LOC_Os05g19090, LOC_Os05g19150, LOC_Os05g19160, LOC_Os05g19210,
LOC_Os05g19250, LOC_Os05g19280, LOC_Os05g19290, LOC_Os05g19300, LOC_Os05g19370, LOC_Os05g19450, LOC_Os05g19470, LOC_Os05g19480, LOC_Os05g19490, LOC_Os05g19540, LOC_Os05g19580, LOC_Os05g19590, LOC_Os05g19610, LOC_Os05g19660, LOC_Os05g19670, LOC_Os05g19680, LOC_Os05g19720, LOC_Os05g19880, LOC_Os05g20050, LOC_Os05g20129, LOC_Os05g20150, LOC_Os05g20180, LOC_Os05g20190, LOC_Os05g20310, LOC_Os05g20350,
LOC_Os05g20390, LOC_Os05g20400, LOC_Os05g20440, LOC_Os05g20530, LOC_Os05g20710, LOC_Os05g20750, LOC_Os05g20810, LOC_Os05g20910, LOC_Os05g20914, LOC_Os05g20954, LOC_Os05g20960, LOC_Os05g21020, LOC_Os05g21110, LOC_Os05g21140, LOC_Os05g21170, LOC_Os05g21220, LOC_Os05g22260, LOC_Os05g22360, LOC_Os05g22370, LOC_Os05g22460, LOC_Os05g22470, LOC_Os05g22630, LOC_Os05g22650, LOC_Os05g22700, LOC_Os05g22724

Regulon: LOC_Os05g03020 targets
